Organism: Eucalyptus grandis
Source: MapMan bin assignment (PLAZA 5.0)

Genes assigned to this bin (1):
- LOC104447744 (putative pentatricopeptide repeat-containing protein At3g11460, mitochondrial)

MapMan bin: RNA processing > organelle machinery > RNA modification > C-to-U RNA editing > PPR-type RNA editing factor activities > RNA editing factor (MEF10)
Identifier: 16.11.3.3.4.8
Parent bin: RNA processing > organelle machinery > RNA modification > C-to-U RNA editing > PPR-type RNA editing factor activities
